Glycine, serine and threonine metabolism - Trachemys scripta elegans (red-eared slider)
KEGG pathway tst00260
Organism: Trachemys scripta elegans (red-eared slider) (Eukaryotes > Animals > Reptiles > Testudines)
Genes are placed on KEGG's reference pathway by orthology. The organism may not use every step.
Class: Metabolism > Amino acid metabolism

Serine is derived from 3-phospho-D-glycerate, an intermediate of glycolysis, and glycine is derived from serine. Threonine is an essential amino acid, which animals cannot synthesize. In bacteria and plants, threonine is derived from aspartate.

[Serine biosynthesis, glycerate-3P => serine (module M00020, complete in this genome)]
Step 1: 3-Phospho-D-glycerate <=> 3-Phosphonooxypyruvate. 3-Phospho-D-glycerate + NAD+ <=> 3-Phosphonooxypyruvate + NADH + H+ (R01513, EC 1.1.1.95). Catalysed by D-3-phosphoglycerate dehydrogenase / 2-oxoglutarate reductase: PHGDH (117881367).
Step 2: 3-Phosphonooxypyruvate <=> O-Phospho-L-serine. O-Phospho-L-serine + 2-Oxoglutarate <=> 3-Phosphonooxypyruvate + L-Glutamate (R04173, EC 2.6.1.52). Catalysed by phosphoserine aminotransferase: PSAT1 (117879266).
Step 3: O-Phospho-L-serine => L-Serine. O-Phospho-L-serine + H2O <=> L-Serine + Orthophosphate (R00582, EC 3.1.3.3). Catalysed by phosphoserine phosphatase: PSPH (117867608).

[Betaine biosynthesis, choline => betaine (module M00555, complete in this genome)]
Step 1: Choline => Betaine aldehyde. Choline + Acceptor <=> Betaine aldehyde + Reduced acceptor (R01025, EC 1.1.99.1). Catalysed by choline dehydrogenase: CHDH (117880442).
Step 2: Betaine aldehyde => Betaine. Betaine aldehyde + NAD+ + H2O <=> Betaine + NADH + 2 H+ (R02565, EC 1.2.1.8). Catalysed by aldehyde dehydrogenase family 7 member A1: ALDH7A1 (117878720). Alternatively: Betaine aldehyde + NADP+ + H2O <=> Betaine + NADPH + 2 H+ (R02566, EC 1.2.1.8). Catalysed by aldehyde dehydrogenase family 7 member A1: ALDH7A1.

[Glycine cleavage system (module M00621, complete in this genome)]
Step 1: Glycine + Lipoylprotein <=> [Protein]-S8-aminomethyldihydrolipoyllysine + CO2 (R03425, EC 1.4.4.2). Catalysed by glycine cleavage system P protein (glycine dehydrogenase): GLDC (117879423).
Step 2: [Protein]-S8-aminomethyldihydrolipoyllysine + Tetrahydrofolate <=> Dihydrolipoylprotein + 5,10-Methylenetetrahydrofolate + Ammonia (R04125, EC 2.1.2.10). Catalysed by glycine cleavage system T protein (aminomethyltransferase): AMT (117880818).
Step 3: Dihydrolipoylprotein => Lipoylprotein. Dihydrolipoylprotein + NAD+ <=> Lipoylprotein + NADH + H+ (R03815, EC 1.8.1.4). Catalysed by dihydrolipoyl dehydrogenase: DLD (117875469).
Step 4: From the substrate of step 2: Glycine + Tetrahydrofolate => Ammonia + 5,10-Methylenetetrahydrofolate. Glycine + Tetrahydrofolate + NAD+ <=> 5,10-Methylenetetrahydrofolate + Ammonia + CO2 + NADH + H+ (R01221, EC 1.4.1.27). Catalysed by glycine cleavage system P protein (glycine dehydrogenase): GLDC; dihydrolipoyl dehydrogenase: DLD; glycine cleavage system T protein (aminomethyltransferase): AMT; glycine cleavage system H protein: GCSH (117886623), 117878757.

[Betaine metabolism, animals, betaine => glycine (module M00974, complete in this genome)]
Step 1: Betaine => N,N-Dimethylglycine. Betaine + L-Homocysteine <=> N,N-Dimethylglycine + L-Methionine (R02821, EC 2.1.1.5). Catalysed by betaine-homocysteine S-methyltransferase: 117878734.
Step 2: N,N-Dimethylglycine => Sarcosine. N,N-Dimethylglycine + Tetrahydrofolate + Electron-transferring flavoprotein <=> Sarcosine + 5,10-Methylenetetrahydrofolate + Reduced electron-transferring flavoprotein (R01565, EC 1.5.8.4). Catalysed by dimethylglycine dehydrogenase: DMGDH (117878733).
Step 3: Sarcosine => Glycine. Sarcosine + Tetrahydrofolate + Electron-transferring flavoprotein <=> Glycine + 5,10-Methylenetetrahydrofolate + Reduced electron-transferring flavoprotein (R00611, EC 1.5.8.3). Catalysed by sarcosine dehydrogenase: SARDH (117867214).

[Cysteine biosynthesis, homocysteine + serine => cysteine (module M00338, complete in this genome)]
Step 1: L-Serine + L-Homocysteine => L-Cystathionine. L-Serine + L-Homocysteine <=> L-Cystathionine + H2O (R01290, EC 4.2.1.22). Catalysed by cystathionine beta-synthase: 117868032, 117868046.
Step 2: L-Cystathionine <=> L-Cysteine. L-Cystathionine + H2O <=> L-Cysteine + Ammonia + 2-Oxobutanoate (R01001, EC 4.4.1.1). Catalysed by cystathionine gamma-lyase: CTH (117881684).

[Creatine pathway (module M00047, complete in this genome)]
Step 1: L-Arginine => Guanidinoacetate. L-Arginine + Glycine <=> L-Ornithine + Guanidinoacetate (R00565, EC 2.1.4.1). Catalysed by glycine amidinotransferase: GATM (117883580).
Step 2: Guanidinoacetate => Creatine. S-Adenosyl-L-methionine + Guanidinoacetate <=> S-Adenosyl-L-homocysteine + Creatine (R01883, EC 2.1.1.2). Catalysed by guanidinoacetate N-methyltransferase: GAMT (117868860).
Step 3: Creatine => Phosphocreatine. ATP + Creatine <=> ADP + Phosphocreatine (R01881, EC 2.7.3.2). Catalysed by creatine kinase: CKB (117876650), CKMT2 (117879416), 117884323; creatine kinase M-type: CKM (117889252).
Step 4: Phosphocreatine => Creatinine. Phosphocreatine <=> Creatinine + Orthophosphate (R07420). Non-enzymatic.

[Betaine degradation, bacteria, betaine => pyruvate (module M00975, partly present)]
Step 1: Betaine => N,N-Dimethylglycine. Reaction R13016. No gene is listed for this step.
Step 2: N,N-Dimethylglycine => Sarcosine. Reaction R01565 (DMGDH), as in step 2 of module M00974.
Step 3: Sarcosine => Glycine. Sarcosine + H2O + Oxygen <=> Glycine + Formaldehyde + Hydrogen peroxide (R00610, EC 1.5.3.1). Catalysed by sarcosine oxidase / L-pipecolate oxidase: PIPOX (117867606).
Step 4: Glycine <=> L-Serine. 5,10-Methylenetetrahydrofolate + Glycine + H2O <=> Tetrahydrofolate + L-Serine (R00945, EC 2.1.2.1). Catalysed by glycine hydroxymethyltransferase: SHMT1 (117883684).
Step 5: L-Serine => Pyruvate. L-Serine <=> Pyruvate + Ammonia (R00220, EC 4.3.1.17, 4.3.1.19). Catalysed by threonine dehydratase: 117879994; L-serine/L-threonine ammonia-lyase: SDSL (117888279), 117888329.

[Further reactions]
  L-Threonine <=> Glycine. L-Threonine <=> Glycine + Acetaldehyde (R00751, EC 4.1.2.48). Catalysed by threonine aldolase: 117887760.
  Glycine => Glyoxylate. Glycine + H2O + Oxygen <=> Glyoxylate + Ammonia + Hydrogen peroxide (R00366, EC 1.4.3.3). Catalysed by D-amino-acid oxidase: DAO (117887919).
  Glycine <=> Sarcosine. S-Adenosyl-L-methionine + Glycine <=> S-Adenosyl-L-homocysteine + Sarcosine (R00367, EC 2.1.1.20). Catalysed by glycine N-methyltransferase: GNMT (117874136).
  Glycine <=> L-2-Amino-3-oxobutanoic acid. Acetyl-CoA + Glycine <=> CoA + L-2-Amino-3-oxobutanoic acid (R00371, EC 2.3.1.29). Catalysed by glycine C-acetyltransferase: GCAT (117880614).
  Aminoacetone => Methylglyoxal. Aminoacetone + H2O + Oxygen <=> Methylglyoxal + Ammonia + Hydrogen peroxide (R02529, EC 1.4.3.21, 1.4.3.4). Catalysed by monoamine oxidase: 117868248, 117868259; primary-amine oxidase: 117869342, 117869343, 117869448.
  Glycine <=> Glyoxylate. Glycine + 2-Oxoglutarate <=> Glyoxylate + L-Glutamate (R00372, EC 2.6.1.44). Catalysed by alanine-glyoxylate transaminase / (R)-3-amino-2-methylpropionate-pyruvate transaminase: AGXT2 (117878828); alanine-glyoxylate transaminase / serine-glyoxylate transaminase / serine-pyruvate transaminase: AGXT (117882812).
  Glycine => 5-Aminolevulinate. Succinyl-CoA + Glycine <=> 5-Aminolevulinate + CoA + CO2 (R00830, EC 2.3.1.37). Catalysed by 5-aminolevulinate synthase: ALAS1 (117880404), ALAS2 (117888959).
  Glycine <=> L-Allothreonine. L-Allothreonine <=> Glycine + Acetaldehyde (R06171, EC 4.1.2.48). Catalysed by threonine aldolase: 117887760.
  L-Threonine => 2-Oxobutanoate. L-Threonine <=> 2-Oxobutanoate + Ammonia (R00996, EC 4.3.1.19). Catalysed by threonine dehydratase: 117879994; L-serine/L-threonine ammonia-lyase: SDSL, 117888329.
  L-Threonine => L-2-Amino-3-oxobutanoic acid. L-Threonine + NAD+ <=> L-2-Amino-3-oxobutanoic acid + NADH + H+ (R01465, EC 1.1.1.103). Catalysed by threonine 3-dehydrogenase: 117875410.
  L-Serine <=> Hydroxypyruvate. L-Serine + Pyruvate <=> Hydroxypyruvate + L-Alanine (R00585, EC 2.6.1.51). Catalysed by alanine-glyoxylate transaminase / serine-glyoxylate transaminase / serine-pyruvate transaminase: AGXT.
  L-Serine <=> Glycine. L-Serine + Glyoxylate <=> Hydroxypyruvate + Glycine (R00588, EC 2.6.1.45). Catalysed by alanine-glyoxylate transaminase / serine-glyoxylate transaminase / serine-pyruvate transaminase: AGXT.
  L-Serine <=> D-Serine (R00589, EC 5.1.1.18). Catalysed by serine racemase: SRR (117867724).
  L-Serine => L-Cysteine. L-Serine + Hydrogen sulfide <=> L-Cysteine + H2O (R00891, EC 4.2.1.22). Catalysed by cystathionine beta-synthase: 117868032, 117868046.
  D-Glycerate <=> Hydroxypyruvate. D-Glycerate + NAD+ <=> Hydroxypyruvate + NADH + H+ (R01388, EC 1.1.1.81). Catalysed by glyoxylate/hydroxypyruvate reductase: 117879067, GRHPR (117879164).
  D-Glycerate <=> Hydroxypyruvate. D-Glycerate + NADP+ <=> Hydroxypyruvate + NADPH + H+ (R01392, EC 1.1.1.79, 1.1.1.81). Catalysed by glyoxylate/hydroxypyruvate reductase: 117879067, GRHPR.
  D-Glycerate => 2-Phospho-D-glycerate. D-Glycerate + ATP <=> 2-Phospho-D-glycerate + ADP (R08572, EC 2.7.1.165). Catalysed by glycerate 2-kinase: GLYCTK (117880329).
  2-Phospho-D-glycerate <=> 3-Phospho-D-glycerate (R01518, EC 5.4.2.11). Catalysed by 2,3-bisphosphoglycerate-dependent phosphoglycerate mutase: PGAM1 (117880276), 117872805; bisphosphoglycerate/phosphoglycerate mutase: BPGM (117882902).

[Compounds on the reference map, across all species]
CO2; Ammonia; Pyruvate; Glycine; Glyoxylate; L-Aspartate; L-Serine; L-Tryptophan; L-Cysteine; Tetrahydrofolate; 2-Oxobutanoate; Choline; 5,10-Methylenetetrahydrofolate; Hydroxypyruvate; L-Threonine; 3-Phospho-D-glycerate; Sarcosine; D-Glycerate; L-Homoserine; Creatine; 5-Aminolevulinate; L-Aspartate 4-semialdehyde; Methylglyoxal; Betaine aldehyde; Guanidinoacetate; 2-Phospho-D-glycerate; Betaine; D-Serine; 1,3-Diaminopropane; O-Phospho-L-serine; N,N-Dimethylglycine; O-Phospho-L-homoserine; [Protein]-S8-aminomethyldihydrolipoyllysine; Aminoacetone; Lipoylprotein; L-Cystathionine; Phosphatidylserine; Dihydrolipoylprotein; 4-Phospho-L-aspartate; (R)-1-Aminopropan-2-ol; 3-Phosphonooxypyruvate; L-2,4-Diaminobutanoate; L-2-Amino-3-oxobutanoic acid; L-Allothreonine; Ectoine; N(gamma)-Acetyldiaminobutyrate; 5-Hydroxyectoine; N(alpha)-Acetyl-L-2,4-diaminobutyrate

[Modules complete in this genome]
  Serine biosynthesis, glycerate-3P => serine (M00020)
  Cysteine biosynthesis, homocysteine + serine => cysteine (M00338)
  Creatine pathway (M00047)
  Betaine biosynthesis, choline => betaine (M00555)
  Glycine cleavage system (M00621)
  Betaine metabolism, animals, betaine => glycine (M00974)

[Related pathways]
  Glycolysis / Gluconeogenesis; Citrate cycle (TCA cycle); Purine metabolism; Alanine, aspartate and glutamate metabolism; Cysteine and methionine metabolism; Valine, leucine and isoleucine biosynthesis; Arginine and proline metabolism; D-Amino acid metabolism; Glycerophospholipid metabolism; Sphingolipid metabolism; Pyruvate metabolism; Glyoxylate and dicarboxylate metabolism; Propanoate metabolism; Porphyrin metabolism; Sulfur metabolism
